Thiamine diphosphate biosynthesis in Barnesiella intestinihominis YIT 11860

Class: Cofactor biosynthesis. Proteins placed by automatic annotation (unreviewed entries).

Sub-pathway: thiamine phosphate from 4-amino-2-methyl-5-diphosphomethylpyrimidine and 4-methyl-5-(2-phosphoethyl)-thiazole
Step 1 of 1: thiamine phosphate synthase (EC 2.5.1.3). Genes: thiE (HMPREF9448_01702, K0WX57)
  2-[(2R,5Z)-2-carboxy-4-methylthiazol-5(2H)-ylidene]ethyl phosphate + 4-amino-2-methyl-5-(diphosphooxymethyl)pyrimidine + 2 H(+) = thiamine phosphate + CO2 + diphosphate [RHEA:47844]
  2-(2-carboxy-4-methylthiazol-5-yl)ethyl phosphate + 4-amino-2-methyl-5-(diphosphooxymethyl)pyrimidine + 2 H(+) = thiamine phosphate + CO2 + diphosphate [RHEA:47848]
  4-methyl-5-(2-phosphooxyethyl)-thiazole + 4-amino-2-methyl-5-(diphosphooxymethyl)pyrimidine + H(+) = thiamine phosphate + diphosphate [RHEA:22328]

Sub-pathway: thiamine diphosphate from thiamine phosphate
Step 1 of 1: thiamine-phosphate kinase (EC 2.7.4.16). Genes: thiL (HMPREF9448_00303, K0X475)
  thiamine phosphate + ATP = thiamine diphosphate + ADP [RHEA:15913]

Not placed at a step:
Member: phosphomethylpyrimidine synthase (EC 4.1.99.17). Genes: thiC (HMPREF9448_01704, K0XJ23)
  5-amino-1-(5-phospho-beta-D-ribosyl)imidazole + S-adenosyl-L-methionine = 4-amino-2-methyl-5-(phosphooxymethyl)pyrimidine + CO + 5'-deoxyadenosine + formate + L-methionine + 3 H(+) [RHEA:24840]
Member: thiazole synthase (EC 2.8.1.10). Genes: thiG (HMPREF9448_01703, K0X825)
  [ThiS sulfur-carrier protein]-C-terminal-Gly-aminoethanethioate + 2-iminoacetate + 1-deoxy-D-xylulose 5-phosphate = [ThiS sulfur-carrier protein]-C-terminal Gly-Gly + 2-[(2R,5Z)-2-carboxy-4-methylthiazol-5(2H)-ylidene]ethyl phosphate + 2 H2O + H(+) [RHEA:26297]
